Organism: Pavo cristatus. Proteins placed by automatic annotation (unreviewed entries).

Sub-pathway: acetoacetate from (S)-3-hydroxy-3-methylglutaryl-CoA
Step 1 of 1: hydroxymethylglutaryl-CoA lyase (EC 4.1.3.4). Genes: ENSPSTG00000013446.1 (A0A8C9FPJ4), ENSPSTG00000017333.1 (A0A8C9G181), ENSPSTG00000016790.1 (A0A8C9LEN4)
  (3S)-3-hydroxy-3-methylglutaryl-CoA = acetoacetate + acetyl-CoA [RHEA:24404]

Pathway: (S)-3-hydroxy-3-methylglutaryl-CoA degradation (metabolic intermediate metabolism) in Pavo cristatus.
